MapMan bin: Chromatin organisation > post-translational histone modification > histone lysine methylation > class-IV histone methyltransferase (ATXR)
Species: Amborella trichopoda
Database: MapMan bin assignment (PLAZA 5.0)
Identifier: 12.3.3.5
Parent bin: Chromatin organisation > post-translational histone modification > histone lysine methylation

Genes assigned to this bin (1):
- ATR0757G102
